A KEGG organism pathway
Organism: Acinetobacter lactucae (Prokaryotes > Bacteria > other Gammaproteobacteria > Acinetobacter)
The steps and any description are KEGG's general ones. This genome's genes are matched to them by orthology.

[Reaction sequence 1 (genes listed for only part of it)]
(1) GTP => 2,5-Diamino-6-(5-phospho-D-ribosylamino)pyrimidin-4(3H)-one. GTP + 4 H2O <=> Formate + 2,5-Diamino-6-(5-phospho-D-ribosylamino)pyrimidin-4(3H)-one + 2 Orthophosphate (R00425, EC 3.5.4.25). Catalysed by GTP cyclohydrolase II: OTEC02_01965; 3,4-dihydroxy 2-butanone 4-phosphate synthase / GTP cyclohydrolase II: OTEC02_00475.
(2) 2,5-Diamino-6-(5-phospho-D-ribosylamino)pyrimidin-4(3H)-one => 5-Amino-6-(5'-phosphoribosylamino)uracil. 2,5-Diamino-6-(5-phospho-D-ribosylamino)pyrimidin-4(3H)-one + H2O <=> 5-Amino-6-(5'-phosphoribosylamino)uracil + Ammonia (R03459, EC 3.5.4.26). Catalysed by diaminohydroxyphosphoribosylaminopyrimidine deaminase / 5-amino-6-(5-phosphoribosylamino)uracil reductase: OTEC02_17650.
(3) 5-Amino-6-(5'-phosphoribosylamino)uracil => 5-Amino-6-(5'-phospho-D-ribitylamino)uracil. 5-Amino-6-(5'-phospho-D-ribitylamino)uracil + NADP+ <=> 5-Amino-6-(5'-phosphoribosylamino)uracil + NADPH + H+ (R03458, EC 1.1.1.193). Catalysed by diaminohydroxyphosphoribosylaminopyrimidine deaminase / 5-amino-6-(5-phosphoribosylamino)uracil reductase: OTEC02_17650.
(4) 5-Amino-6-(5'-phospho-D-ribitylamino)uracil => 5-Amino-6-(1-D-ribitylamino)uracil. Reaction R07280. No gene is listed for this step.
(5) New starting compound: D-Ribulose 5-phosphate => L-3,4-Dihydroxybutan-2-one 4-phosphate. D-Ribulose 5-phosphate <=> L-3,4-Dihydroxybutan-2-one 4-phosphate + Formate (R07281, EC 4.1.99.12). Catalysed by 3,4-dihydroxy 2-butanone 4-phosphate synthase: OTEC02_14820; 3,4-dihydroxy 2-butanone 4-phosphate synthase / GTP cyclohydrolase II: OTEC02_00475.
(6) 5-Amino-6-(1-D-ribitylamino)uracil + L-3,4-Dihydroxybutan-2-one 4-phosphate => 6,7-Dimethyl-8-(D-ribityl)lumazine. 5-Amino-6-(1-D-ribitylamino)uracil + L-3,4-Dihydroxybutan-2-one 4-phosphate <=> 6,7-Dimethyl-8-(D-ribityl)lumazine + 2 H2O + Orthophosphate (R04457, EC 2.5.1.78). Catalysed by 6,7-dimethyl-8-ribityllumazine synthase: OTEC02_00470.
(7) 6,7-Dimethyl-8-(D-ribityl)lumazine => Riboflavin. 2 6,7-Dimethyl-8-(D-ribityl)lumazine <=> Riboflavin + 5-Amino-6-(1-D-ribitylamino)uracil (R00066, EC 2.5.1.9). Catalysed by riboflavin synthase: OTEC02_17640.
(8) Riboflavin => FMN. ATP + Riboflavin <=> ADP + FMN (R00549, EC 2.7.1.26). Catalysed by riboflavin kinase / FMN adenylyltransferase: OTEC02_18670.
(9) FMN => FAD. ATP + FMN <=> Diphosphate + FAD (R00161, EC 2.7.7.2). Catalysed by riboflavin kinase / FMN adenylyltransferase: OTEC02_18670.

[Further reactions]
FMN => Reduced FMN. Reduced FMN + NAD+ <=> FMN + NADH + H+ (R05705, EC 1.5.1.36). Catalysed by 4-hydroxyphenylacetate 3-hydroxylase, reductase component: OTEC02_08195.
FMN => Reduced FMN. Reduced FMN + NADP+ <=> FMN + NADPH + H+ (R05706, EC 1.5.1.38). Catalysed by FMN reductase: OTEC02_00900.
Riboflavin => Reduced riboflavin. Reduced riboflavin + NAD+ <=> Riboflavin + NADH + H+ (R09750, EC 1.5.1.36). Catalysed by 4-hydroxyphenylacetate 3-hydroxylase, reductase component: OTEC02_08195.
FAD => FADH2. FADH2 + NAD+ <=> FAD + NADH + H+ (R09748, EC 1.5.1.36). Catalysed by 4-hydroxyphenylacetate 3-hydroxylase, reductase component: OTEC02_08195.
Dimethylallyl diphosphate => Dimethylallyl phosphate. Dimethylallyl diphosphate + H2O <=> Dimethylallyl phosphate + Orthophosphate (R12896, EC 3.6.1.-). Catalysed by ADP-ribose diphosphatase: OTEC02_17515.
Prenol => Dimethylallyl phosphate. Prenol + ATP <=> Dimethylallyl phosphate + ADP (R12897, EC 2.7.1.-). Catalysed by hydroxyethylthiazole kinase: OTEC02_06900.

Name of this pathway: Riboflavin metabolism - Acinetobacter lactucae
KEGG pathway alc00740
Class: Metabolism > Metabolism of cofactors and vitamins
